MapMan bin: Carbohydrate metabolism > nucleotide sugar biosynthesis > UDP-L-arabinose biosynthesis > UDP-D-xylose 4-epimerase
Species: Acer truncatum
Database: MapMan bin assignment (PLAZA 5.0)
Identifier: 3.13.7.1
Parent bin: Carbohydrate metabolism > nucleotide sugar biosynthesis > UDP-L-arabinose biosynthesis

Genes assigned to this bin (2):
- Atru.chr10.665
- Atru.chr8.954
